TCA cycle in Homoserinibacter YIM 151385

Genome GCF_027912415.1 (Actinomycetota); 10 of 16 orthologous groups present.

- GltA, Citrate synthase (COG0372; EC 2.3.3.16): OF852_RS00670 (WP_271119893.1, 432 aa), OF852_RS11015 (WP_271119207.1, 397 aa)
- AcnA, Aconitase A (COG1048; EC 4.2.1.3): OF852_RS02655 (WP_271120267.1, 938 aa)
- Icd, Isocitrate dehydrogenase (COG0538; EC 1.1.1.42): OF852_RS07475 (WP_271121133.1, 387 aa)
- LeuB, Isocitrate dehydrogenase (COG0473; EC 1.1.1.42): OF852_RS06760 (WP_271121034.1, 353 aa), OF852_RS09150 (WP_271118858.1, 369 aa), OF852_RS09205 (WP_271118869.1, 362 aa)
- SucA, 2-oxoglutarate dehydrogenase complex, dehydrogenase (E1) component (COG0567; EC 1.2.4.2): OF852_RS01185 (WP_271119989.1, 1272 aa)
- SucD, Succinyl-CoA synthetase, alpha subunit (COG0074; EC 6.2.1.5): OF852_RS12630 (WP_271119510.1, 299 aa)
- SucC, Succinyl-CoA synthetase, beta subunit (COG0045; EC 6.2.1.5): OF852_RS12625 (WP_271119509.1, 389 aa)
- SdhA, Succinate dehydrogenase, flavoprotein subunit (COG1053; EC 1.3.5.1): OF852_RS07710 (WP_271121138.1, 603 aa)
- SdhB/FrdB, Succinate dehydrogenase, Fe-S protein subunit (COG0479; EC 1.3.5.1): OF852_RS07715 (WP_271118594.1, 253 aa)
- FumC, Fumarase hydratase, class II (COG0114; EC 4.2.1.2): OF852_RS00395 (WP_271121190.1, 452 aa)
Not found in this genome: AcnB (COG1049), IcdM (COG2838), TtdA (COG1951), FumA (COG1838), Mdh (COG0039), AllD (COG2055)
